Glutathione metabolism - Corynebacterium zhongnanshanii
KEGG pathway czo00480
Organism: Corynebacterium zhongnanshanii (Prokaryotes > Bacteria > Actinomycetota > Corynebacterium)
Projected from a reference pathway through KEGG orthologs, so not all of it need apply to this organism.
Class: Metabolism > Metabolism of other amino acids

## Reactions
L-Glutamate => gamma-L-Glutamyl-L-cysteine. ATP + L-Glutamate + L-Cysteine <=> ADP + Orthophosphate + gamma-L-Glutamyl-L-cysteine (R00894, EC 6.3.2.2). Catalysed by glutamate---cysteine ligase / carboxylate-amine ligase: IAU67_01390.
Cys-Gly => Glycine + L-Cysteine. Cys-Gly + H2O <=> L-Cysteine + Glycine (R00899, EC 3.4.11.1, 3.4.11.2). Catalysed by leucyl aminopeptidase: IAU67_03200, IAU67_06275; aminopeptidase N: pepN (IAU67_02575).
R-S-Cysteinylglycine => S-Substituted L-cysteine + Glycine. R-S-Cysteinylglycine + H2O <=> S-Substituted L-cysteine + Glycine (R04951, EC 3.4.11.1, 3.4.11.2). Catalysed by leucyl aminopeptidase: IAU67_03200, IAU67_06275; aminopeptidase N: pepN.
NADP+ => NADPH. Isocitrate + NADP+ <=> 2-Oxoglutarate + CO2 + NADPH + H+ (R00267, EC 1.1.1.42). Catalysed by isocitrate dehydrogenase: IAU67_07690.
NADP+ => NADPH. 6-Phospho-D-gluconate + NADP+ <=> D-Ribulose 5-phosphate + CO2 + NADPH + H+ (R01528, EC 1.1.1.44). Catalysed by 6-phosphogluconate dehydrogenase: gndA (IAU67_04125).
NADP+ => NADPH. beta-D-Glucose 6-phosphate + NADP+ <=> D-Glucono-1,5-lactone 6-phosphate + NADPH + H+ (R02736, EC 1.1.1.363, 1.1.1.49). Catalysed by glucose-6-phosphate 1-dehydrogenase: IAU67_04520.
